Organism: Marinoscillum furvescens DSM 4134. Proteins placed by automatic annotation (unreviewed entries).

Member: 6-carboxytetrahydropterin synthase (EC 4.1.2.50). Genes: C7460_12910 (A0A3D9KWH0), C7460_104278 (A0A3D9L7D2)
  7,8-dihydroneopterin 3'-triphosphate + H2O = 6-carboxy-5,6,7,8-tetrahydropterin + triphosphate + acetaldehyde + 2 H(+) [RHEA:27966]
Member: 7-carboxy-7-deazaguanine synthase (EC 4.3.99.3). Genes: queE (C7460_12920, A0A3D9KWI2)
  6-carboxy-5,6,7,8-tetrahydropterin + H(+) = 7-carboxy-7-carbaguanine + NH4(+) [RHEA:27974]

Pathway: 7-cyano-7-deazaguanine biosynthesis (purine metabolism) in Marinoscillum furvescens DSM 4134.
